Gluconeogenesis in [Phormidium] sp. ETS-05

Genome GCF_016446395.1 (Cyanobacteriota); 4 of 6 orthologous groups present.

- PpsA, Phosphoenolpyruvate synthase/pyruvate phosphate dikinase (COG0574; EC 2.7.9.1;EC 2.7.9.2): HEQ85_RS21680 (WP_199246606.1, 834 aa), HEQ85_RS21735 (WP_199246617.1, 985 aa), HEQ85_RS25180 (WP_199247402.1, 831 aa)
  pyruvate + phosphate + ATP = phosphoenolpyruvate + AMP + diphosphate + H(+); pyruvate + ATP + H2O = phosphoenolpyruvate + AMP + phosphate + 2 H(+)
- PckA, Phosphoenolpyruvate carboxykinase, ATP-dependent (COG1866; EC 4.1.1.49): HEQ85_RS19430 (WP_199246250.1, 574 aa)
  oxaloacetate + ATP = phosphoenolpyruvate + ADP + CO2
- Fbp, Fructose-1,6-bisphosphatase (COG0158; EC 3.1.3.11): HEQ85_RS19230 (WP_199246216.1, 356 aa)
  beta-D-fructose 1,6-bisphosphate + H2O = beta-D-fructose 6-phosphate + phosphate
- SuhB, Archaeal fructose-1,6-bisphosphatase (COG0483; EC 3.1.3.11): HEQ85_RS13560 (WP_199250381.1, 270 aa), HEQ85_RS23425 (WP_199247089.1, 291 aa)
  beta-D-fructose 1,6-bisphosphate + H2O = beta-D-fructose 6-phosphate + phosphate
Not found in this genome: PckG (COG1274), FbpC (COG3855)
